MapMan bin: Protein biosynthesis > translation termination > ribosome recycling factor (RLI/ABCE)
Species: Actinidia chinensis
Database: MapMan bin assignment (PLAZA 5.0)
Identifier: 17.6.1
Parent bin: Protein biosynthesis > translation termination

Genes assigned to this bin (1):
- Actinidia16524
